One subsystem of EMBL GEMs Cellulomonas flavigena DSM 20109, a genome-scale metabolic model of Cellulomonas flavigena DSM 20109: 12 reactions and 2 genes.
The model file names no subsystems; reactions are grouped by the subsystem or pathway that their identifiers have in BiGG, VMH, KEGG or MetaCyc, so a group may be only a fragment of its pathway.

1. 3,4DHBZt2
   3,4-Dihydroxybenzoate [extracellular space] ⇌ 3,4-Dihydroxybenzoate [periplasm]

2. 4-Hydroxybenzoate transport (extracellular)
   4-Hydroxybenzoate [extracellular space] ⇌ 4-Hydroxybenzoate [periplasm]
   Genes: WP_085955059.1

3. Arsenate transporter (extracellular to periplasm)
   Arsenate [extracellular space] ⇌ Arsenate [periplasm]
   Genes: WP_085955059.1

4. Fe-enterobactin transport via ton system (extracellular)
   Fe-enterobactin [extracellular space] + H+ [periplasm] → H+ [cytosol] + Fe-enterobactin [periplasm]

5. Guanine transport via diffusion (extracellular to periplasm)
   Guanine [extracellular space] ⇌ Guanine [periplasm]
   Genes: WP_085955059.1

6. 4-hydroxyphenylacetate transport via diffusion (extracellular to periplasm)
   4-Hydroxyphenylacetate [extracellular space] ⇌ 4-Hydroxyphenylacetate [periplasm]
   Genes: WP_013117333.1

7. Octadecanoate transport via facilitated irreversible diffusion (extracellular to periplasm)
   Octadecanoate (n-C18:0) [extracellular space] → Octadecanoate (n-C18:0) [periplasm]

8. Octadecenoate (n-C18:1) transport via facilitated irreversible diffusion (extracellular to periplasm)
   Octadecenoate (n-C18:1) [extracellular space] → Octadecenoate (n-C18:1) [periplasm]

9. Oxalate:Formate antiporter (extracellular to periplasm)
   Oxalate [extracellular space] ⇌ Oxalate [periplasm]
   Genes: WP_085955059.1

10. Protoheme transport irreversible out via diffusion (periplasm to extracellular)
   Protoheme [periplasm] → Protoheme [extracellular space]

11. Toluene  outer membrane porin transport
   Toluene [extracellular space] ⇌ Toluene [periplasm]
   Genes: WP_085955059.1

12. Tetradecenoate transport via facilitated irreversible diffusion (extracellular to periplasm)
   Tetradecenoate (n-C14:1) [extracellular space] → Tetradecenoate (n-C14:1) [periplasm]

Genes: WP_085955059.1, WP_013117333.1

Subsystem: Transport, Outer Membrane